Organism: Xylophilus ampelinus. Proteins placed by automatic annotation (unreviewed entries).

Sub-pathway: (S)-malate from isocitrate
Step 2 of 2: malate synthase (EC 2.3.3.9). Genes: glcB (DFQ15_1297, A0A318SD51)
  glyoxylate + acetyl-CoA + H2O = (S)-malate + CoA + H(+) [RHEA:18181]

Pathway: glyoxylate cycle (carbohydrate metabolism) in Xylophilus ampelinus.
